# Carbohydrate metabolism > nucleotide sugar biosynthesis > UDP-N-acetylglucosamine biosynthesis > de novo biosynthesis > glutamine:fructose-6-phosphate amidotransferase

Organism: Oropetium thomaeum
Source: MapMan bin assignment (PLAZA 5.0)

Genes assigned to this bin (1):
- Ot_Chr2_g11035

Identifier: 3.13.9.1.1
Parent bin: Carbohydrate metabolism > nucleotide sugar biosynthesis > UDP-N-acetylglucosamine biosynthesis > de novo biosynthesis
